Biotin metabolism - Dipodomys spectabilis (banner-tailed kangaroo rat)
KEGG pathway dsp00780
Organism: Dipodomys spectabilis (banner-tailed kangaroo rat) (Eukaryotes > Animals > Mammals > Rodents)
Genes are placed on KEGG's reference pathway by orthology. The organism may not use every step.
Class: Metabolism > Metabolism of cofactors and vitamins

[Reactions]
  Malonyl-[acp] methyl ester => 3-Ketoglutaryl-[acp] methyl ester. Malonyl-[acp] methyl ester + Malonyl-[acyl-carrier protein] <=> 3-Ketoglutaryl-[acp] methyl ester + CO2 + Acyl-carrier protein (R10115, EC 2.3.1.179). Catalysed by 3-oxoacyl-[acyl-carrier-protein] synthase II: Oxsm (122107842).
  Glutaryl-[acp] methyl ester => 3-Ketopimeloyl-[acp] methyl ester. Glutaryl-[acp] methyl ester + Malonyl-[acyl-carrier protein] <=> 3-Ketopimeloyl-[acp] methyl ester + CO2 + Acyl-carrier protein (R10119, EC 2.3.1.179). Catalysed by 3-oxoacyl-[acyl-carrier-protein] synthase II: Oxsm.
  Biotin => Biotinyl-5'-AMP. ATP + Biotin <=> Diphosphate + Biotinyl-5'-AMP (R01074, EC 6.3.4.10, 6.3.4.11, 6.3.4.15, 6.3.4.9). Catalysed by biotin---protein ligase: Hlcs (122114310).
  Biotinyl-5'-AMP => Holo-[carboxylase]. Biotinyl-5'-AMP + Apo-[carboxylase] <=> AMP + Holo-[carboxylase] (R05145, EC 6.3.4.10, 6.3.4.11, 6.3.4.15, 6.3.4.9). Catalysed by biotin---protein ligase: Hlcs.
  Biocytin => L-Lysine + Biotin. Biocytin + H2O <=> Biotin + L-Lysine (R01077, EC 3.5.1.12). Catalysed by biotinidase: Btd (122107949).
